# Protein modification > phosphorylation > AGC protein kinase superfamily

Organism: Arabidopsis thaliana
Source: MapMan bin assignment (PLAZA 5.0)

Protein modification > phosphorylation > AGC protein kinase superfamily > protein kinase (MAST) (4):
IRE, AT1G45160, AT1G48490, AT3G17850

Protein modification > phosphorylation > AGC protein kinase superfamily > protein kinase (PDK) (2):
AT3G10540 PDK1

Protein modification > phosphorylation > AGC protein kinase superfamily > protein kinase (AGC-VI/PKA) (2):
S6K2 PK1

Protein modification > phosphorylation > AGC protein kinase superfamily > protein kinase (AGC-VII/NDR) (8):
- AT3G23310 (AGC (cAMP-dependent, cGMP-dependent and protein kinase C) kinase family protein)
- AT1G30640 (Protein kinase family protein)
- AT1G03920 (Protein kinase family protein)
- AT4G14350 (AGC (cAMP-dependent, cGMP-dependent and protein kinase C) kinase family protein)
- AT5G09890 (Protein kinase family protein)
- AT2G19400 (AGC (cAMP-dependent, cGMP-dependent and protein kinase C) kinase family protein)
- AT2G20470 (AGC (cAMP-dependent, cGMP-dependent and protein kinase C) kinase family protein)
- AT4G33080 (AGC (cAMP-dependent, cGMP-dependent and protein kinase C) kinase family protein)

Protein modification > phosphorylation > AGC protein kinase superfamily > protein kinase (AGC-VIII) (22):
- D6PKL1 (D6 protein kinase like 1)
- D6PK (D6 protein kinase)
- AT5G40030 (Protein kinase superfamily protein)
- AT2G36350 (Protein kinase superfamily protein)
- UCN (Protein kinase superfamily protein)
- AGC1.5 (AGC kinase 1.5)
- PID2 (AGC (cAMP-dependent, cGMP-dependent and protein kinase C) kinase family protein)
- PID (Protein kinase superfamily protein)
- KIPK (KCBP-interacting protein kinase)
- D6PKL2 (D6 protein kinase like 2)
- RSH3
- AT2G44830 (Protein kinase superfamily protein)
- UCNL (AGC (cAMP-dependent, cGMP-dependent and protein kinase C) kinase family protein)
- AGC2-1 (AGC (cAMP-dependent, cGMP-dependent and protein kinase C) kinase family protein)
- WAG2 (Protein kinase superfamily protein)
- WAG1 (WAG 1)
- AT5G03640 (Protein kinase superfamily protein)
- AT4G13000 (AGC (cAMP-dependent, cGMP-dependent and protein kinase C) kinase family protein)
- ATPK7 (Protein kinase superfamily protein)
- PHOT2 (phototropin 2)
- PHOT1 (phototropin 1)
- AGC1.7 (AGC kinase 1.7)

Identifier: 18.4.6
Parent bin: Protein modification > phosphorylation
Child terms with annotated genes: Protein modification > phosphorylation > AGC protein kinase superfamily > protein kinase (MAST) (4); Protein modification > phosphorylation > AGC protein kinase superfamily > protein kinase (PDK) (2); Protein modification > phosphorylation > AGC protein kinase superfamily > protein kinase (AGC-VI/PKA) (2); Protein modification > phosphorylation > AGC protein kinase superfamily > protein kinase (AGC-VII/NDR) (8); Protein modification > phosphorylation > AGC protein kinase superfamily > protein kinase (AGC-VIII) (22)
